EMBL GEMs Microbacterium hydrocarbonoxydans SA35: Starch and sucrose metabolism
Organism: Microbacterium hydrocarbonoxydans SA35
3 reactions and 4 genes.
The model file names no subsystems; reactions are grouped by the subsystem or pathway that their identifiers have in BiGG, VMH, KEGG or MetaCyc, so a group may be only a fragment of its pathway.

1. Beta-glucosidase, EC 3.2.1.74
   H2O + Cellobiose => 2 D-Glucose  (cytosol)
   Genes: WP_045256555.1 or WP_045257621.1

2. Alpha glucosidase, EC 3.2.1.20
   H2O + Maltose => 2 D-Glucose  (cytosol)
   Genes: WP_045256882.1

3. Maltose phosphorylase, EC 2.4.1.8
   Maltose + Phosphate => D-Glucose + Beta D Glucose 1 phosphate  (cytosol)
   Genes: WP_045255780.1

Genes: WP_045256555.1, WP_045257621.1, WP_045256882.1, WP_045255780.1